Target: Prkcz
Organism: Mus musculus (translated from human by orthology)
Evidence: text mining, prediction, high-throughput screens or automatic expansion of pathway diagrams; not curated as such by hand
Identifier: Q02956
Protein name: Protein kinase C zeta type

Text-mined or predicted regulation:
- Signalling regulators without a cited paper, each acts on Prkcz: Prkcb [Reactome]
- Cebpa (CCAAT/enhancer-binding protein alpha) regulates transcription of Prkcz [PAZAR, DoRothEA confidence D; PMID 20219941]
- E2f4 (Transcription factor E2F4) regulates transcription of Prkcz [PAZAR, DoRothEA confidence D; PMID 21247883]
- Ets1 (Protein C-ets-1) regulates transcription of Prkcz [PAZAR, DoRothEA confidence D; PMID 20019798]
- Hnf4a (Hepatocyte nuclear factor 4-alpha) regulates transcription of Prkcz [PAZAR, DoRothEA confidence D; PMID 21646355]
- Mitf (Microphthalmia-associated transcription factor) regulates transcription of Prkcz [PAZAR, DoRothEA confidence D; PMID 21258399]
- Sp1 induces transcription of Prkcz [ExTRI; PMID 18258854]
- Transcription factors without a cited paper, each regulates transcription of Prkcz: Arid2, Atf1, Bhlhe40, Cbx2, Cebpd, Creb1, E2f6, Fli1, Foxp2, Gabpa, Hsf1, Kdm5b, Klf1, Klf13, Mbd1, Mnt, Neurod1, Nr2f1, Prdm14, Setdb1, Smad1, Snai2, Tfdp1, Tgif2, Thap1, Tp63, Zbtb7a, Zhx2, Zkscan1, Znf143 [ReMap, DoRothEA confidence D]; Crem, Max, Mbd2, Myc, Tfap4 [HOCOMOCO, ReMap, DoRothEA confidence C]; Egr1, Znf263 [PAZAR, ReMap, DoRothEA confidence B]; Fos, Sox2, Spi1, Vdr [PAZAR, DoRothEA confidence D]; Klf5 [ARACNe-GTEx, ReMap, DoRothEA confidence C]; Tcf3 [JASPAR, ReMap, DoRothEA confidence C]; Tfap2c [ARACNe-GTEx, PAZAR, DoRothEA confidence D]
- Phosphorylation at Thr410 by Prkcz [RLIMS-P; PMID 11141077]; Prkca [KEA; PMID 17570479]
- Phosphorylation at Thr560 by Prkcd [Reactome]; Prkcb [Reactome]; Prkca [Reactome]